Urea degradation in Filobasidium floriforme

Class: Nitrogen metabolism. Proteins placed by automatic annotation (unreviewed entries).

Sub-pathway: CO(2) and NH(3) from urea (urease route)
Step 1 of 1: urease (EC 3.5.1.5). Genes: FFLO_02350 (A0A8K0JPN7)
  urea + 2 H2O + H(+) = hydrogencarbonate + 2 NH4(+) [RHEA:20557]
